Caffeine metabolism - Sitophilus oryzae (rice weevil)
KEGG pathway soy00232
Organism: Sitophilus oryzae (rice weevil) (Eukaryotes > Animals > Insects > Coleoptera)
Genes are placed on KEGG's reference pathway by orthology. The organism may not use every step.
Class: Metabolism > Biosynthesis of other secondary metabolites

## Reactions
* 1-Methylxanthine => 1-Methyluric acid. 1-Methylxanthine + H2O + Oxygen <=> 1-Methyluric acid + Hydrogen peroxide (R07942, EC 1.17.3.2). Catalysed by xanthine dehydrogenase/oxidase: 115875246, 115875264, ry (115885157).
* 1,7-Dimethylxanthine => 1,7-Dimethyluric acid. 1,7-Dimethylxanthine + Oxygen + H2O <=> 1,7-Dimethyluric acid + Hydrogen peroxide (R07977, EC 1.17.3.2). Catalysed by xanthine dehydrogenase/oxidase: 115875246, 115875264, ry.
* Theobromine => 3,7-Dimethyluric acid. Theobromine + H2O + Oxygen <=> 3,7-Dimethyluric acid + Hydrogen peroxide (R07978, EC 1.17.3.2). Catalysed by xanthine dehydrogenase/oxidase: 115875246, 115875264, ry.
* 7-Methylxanthine => 7-Methyluric acid. 7-Methylxanthine + Oxygen + H2O <=> 7-Methyluric acid + Hydrogen peroxide (R07979, EC 1.17.3.2). Catalysed by xanthine dehydrogenase/oxidase: 115875246, 115875264, ry.
